Glycine, serine, alanine, and threonine metabolism in Desulfovibrio gigas DSM 1382 ATCC 19364
Subsystem of EMBL GEMs Desulfovibrio gigas DSM 1382 ATCC 19364, a genome-scale metabolic model of Desulfovibrio gigas DSM 1382 ATCC 19364. It holds 3 reactions and 2 genes.
The model file names no subsystems; reactions are grouped by the subsystem or pathway that their identifiers have in BiGG, VMH, KEGG or MetaCyc, so a group may be only a fragment of its pathway.

reaction | equation | compartment | EC | gene rule | PMID
HSDx | L-Homoserine + NAD+ <-> L-Aspartate 4-semialdehyde + H+ + NADH | cytosol | 1.1.1.3 | WP_021761445.1 | -
L-allo-Threonine Aldolase | L-Allo-threonine -> Acetaldehyde + Glycine | cytosol | 4.1.2.5 | WP_021762098.1 | -
Threonine aldolase | L-Threonine -> Acetaldehyde + Glycine | cytosol | 4.1.2.5 | WP_021762098.1 | -

Genes: WP_021761445.1, WP_021762098.1